(R)-pantothenate biosynthesis in Peptoniphilus harei ACS-146-V-Sch2b

Class: Cofactor biosynthesis. Proteins placed by automatic annotation (unreviewed entries).

Sub-pathway: (R)-pantothenate from (R)-pantoate and beta-alanine
Step 1 of 1: pantoate--beta-alanine ligase (AMP-forming) (EC 6.3.2.1). Genes: panC (HMPREF9286_1307, E4KZA0)
  (R)-pantoate + beta-alanine + ATP = (R)-pantothenate + AMP + diphosphate + H(+) [RHEA:10912]
